Solute transport > carrier-mediated transport > MFS superfamily > organic anion transporter (OATP)
Arabidopsis thaliana, MapMan bin assignment (PLAZA 5.0)

Identifier: 24.2.2.12
Parent bin: Solute transport > carrier-mediated transport > MFS superfamily

Genes assigned to this bin (3):
- AT5G65687 (Major facilitator superfamily protein)
- AT5G64500 (Major facilitator superfamily protein)
- AT2G22730 (Major facilitator superfamily protein)
